Folate Metabolism in Francisella tularensis subsp tularensis SCHU S4
Subsystem of EMBL GEMs Francisella tularensis subsp tularensis SCHU S4, a genome-scale metabolic model of Francisella tularensis subsp tularensis SCHU S4. It holds 8 reactions and 3 genes.
The model file names no subsystems; reactions are grouped by the subsystem or pathway that their identifiers have in BiGG, VMH, KEGG or MetaCyc, so a group may be only a fragment of its pathway.

1. Glycolaldehyde dehydrogenase (GCALDD), EC 1.2.1.21
   Glycolaldehyde + H2O + NAD+ → Glycolate + 2 H+ + NADH  (cytosol)

2. Methylenetetrahydrofolate dehydrogenase (NADP) (MTHFD), EC 1.5.1.5
   5,10-Methylenetetrahydrofolate + NADP+ ⇌ 5,10-Methenyltetrahydrofolate + NADPH  (cytosol)
   Genes: YP_169889.1

3. Methenyltetrahydrofolate cyclohydrolase (MTHFC), EC 3.5.4.9
   H2O + 5,10-Methenyltetrahydrofolate ⇌ 10-Formyltetrahydrofolate + H+  (cytosol)
   Genes: YP_169889.1

4. Tetrahydrofolate aminomethyltransferase (THFAT), EC 2.1.2.10
   H2O + 5,10-Methenyltetrahydrofolate → 5-Formyltetrahydrofolate + H+  (cytosol)
   Genes: YP_170199.1

5. Aminomethyltransferase (FOMETRi), EC 2.1.2.10
   5-Formyltetrahydrofolate + H+ → H2O + 5,10-Methenyltetrahydrofolate  (cytosol)
   Genes: YP_170178.1

6. 5-Formyltetrahydrofolate (GLUFT), EC 2.1.2.5
   5-Formyltetrahydrofolate + L-Glutamate + H+ → 5,6,7,8-Tetrahydrofolate + N-Formyl-L-glutamate  (cytosol)

7. Formate-tetrahydrofolate ligase (FTHFLi), EC 6.3.4.3
   ATP + Formate + 5,6,7,8-Tetrahydrofolate → 10-Formyltetrahydrofolate + ADP + Phosphate  (cytosol)
   Genes: YP_169889.1

8. Methylenetetrahydrofolate dehydrogenase  NAD (MTHFD2i), EC 1.5.1.15
   5,10-Methylenetetrahydrofolate + NAD+ → 5,10-Methenyltetrahydrofolate + NADH  (cytosol)
   Genes: YP_169889.1

Genes: YP_170178.1, YP_169889.1, YP_170199.1